Pathway: Biosynthesis of various plant secondary metabolites - Paraclostridium bifermentans
KEGG pathway pbif00999
Organism: Paraclostridium bifermentans (Prokaryotes > Bacteria > Clostridia > Paraclostridium)
Derived from the reference map by orthology, which does not show that the pathway is active here.
Only part of this genome's gene assignments is listed here.
Class: Metabolism > Biosynthesis of other secondary metabolites

## Reactions
  L-Methionine => S-Adenosyl-L-methionine. Orthophosphate + Diphosphate + S-Adenosyl-L-methionine <=> ATP + L-Methionine + H2O (R00177, EC 2.5.1.6). Catalysed by S-adenosylmethionine synthetase: metK (KXZ80_04605), metK (KXZ80_15085).
  cis-beta-D-Glucosyl-2-hydroxycinnamate => cis-2-Hydroxycinnamate. cis-beta-D-Glucosyl-2-hydroxycinnamate + H2O <=> cis-2-Hydroxycinnamate + D-Glucose (R04998, EC 3.2.1.21). Catalysed by beta-glucosidase: KXZ80_09715.
  3-Dehydroshikimate => 3,5-Dehydroshikimate. 3-Dehydroshikimate + NADP+ <=> 3,5-Dehydroshikimate + NADPH + H+ (R12885, EC 1.1.1.25). Catalysed by shikimate dehydrogenase: aroE (KXZ80_12525).
